L-isoleucine biosynthesis in Corynebacterium sphenisci DSM 44792

Class: Amino-acid biosynthesis. Proteins placed by automatic annotation (unreviewed entries).

Sub-pathway: 2-oxobutanoate from L-threonine
Step 1 of 1: threonine ammonia-lyase (EC 4.3.1.19). Genes: ilvA (CSPHI_07715, A0A1L7CYX4)
  L-threonine = 2-oxobutanoate + NH4(+) [RHEA:22108]

Sub-pathway: L-isoleucine from 2-oxobutanoate
Step 1 of 4: acetolactate synthase (EC 2.2.1.6). Genes: CSPHI_04600 (A0A1L7CX64), CSPHI_04595 (A0A1L7CXC7), CSPHI_08105 (A0A1L7CYV6)
  2 pyruvate + H(+) = (2S)-2-acetolactate + CO2 [RHEA:25249]
Step 2 of 4: ketol-acid reductoisomerase (NADP(+)) (EC 1.1.1.86); ketol-acid reductoisomerase [NAD(P)(+)] (EC 1.1.1.383). Genes: ilvC (CSPHI_04605, A0A1L7CX75)
  (2R)-2,3-dihydroxy-3-methylbutanoate + NADP(+) = (2S)-2-acetolactate + NADPH + H(+) [RHEA:22068]
  (2R,3R)-2,3-dihydroxy-3-methylpentanoate + NADP(+) = (S)-2-ethyl-2-hydroxy-3-oxobutanoate + NADPH + H(+) [RHEA:13493]
Step 3 of 4: dihydroxy-acid dehydratase (EC 4.2.1.9). Genes: ilvD (CSPHI_04575, A0A1L7CXA5)
  (2R,3R)-2,3-dihydroxy-3-methylpentanoate = (S)-3-methyl-2-oxopentanoate + H2O [RHEA:27694]
  (2R)-2,3-dihydroxy-3-methylbutanoate = 3-methyl-2-oxobutanoate + H2O [RHEA:24809]
Step 4 of 4: branched-chain-amino-acid transaminase (EC 2.6.1.42). Genes: CSPHI_08060 (A0A1L7CYS9)
  L-leucine + 2-oxoglutarate = 4-methyl-2-oxopentanoate + L-glutamate [RHEA:18321]
  L-valine + 2-oxoglutarate = 3-methyl-2-oxobutanoate + L-glutamate [RHEA:24813]
  L-isoleucine + 2-oxoglutarate = (S)-3-methyl-2-oxopentanoate + L-glutamate [RHEA:24801]
